A KEGG organism pathway
Organism: Sutterella faecalis (Prokaryotes > Bacteria > Betaproteobacteria > Sutterella)
Projected from a reference pathway through KEGG orthologs, so not all of it need apply to this organism.

Reactions
* 1-Acyl-sn-glycerol 3-phosphate => Phosphatidate. Phosphatidate + CoA <=> 1-Acyl-sn-glycerol 3-phosphate + Acyl-CoA (R02241, EC 2.3.1.51). Catalysed by 1-acyl-sn-glycerol-3-phosphate acyltransferase: FG381_07080, FG381_07180.
* Glycerol => sn-Glycerol 3-phosphate. ATP + Glycerol <=> ADP + sn-Glycerol 3-phosphate (R00847, EC 2.7.1.30). Catalysed by glycerol kinase: glpK (FG381_08850).
* 1,2-Diacyl-sn-glycerol => Phosphatidate. ATP + 1,2-Diacyl-sn-glycerol <=> ADP + Phosphatidate (R02240, EC 2.7.1.107). Catalysed by diacylglycerol kinase (ATP): FG381_06515.
* D-Glyceraldehyde <=> D-Glycerate. D-Glyceraldehyde + NAD+ + H2O <=> D-Glycerate + NADH + H+ (R01752, EC 1.2.1.3). Catalysed by aldehyde dehydrogenase (NAD+): FG381_02705, FG381_04580.
* D-Glycerate => 2-Phospho-D-glycerate. D-Glycerate + ATP <=> 2-Phospho-D-glycerate + ADP (R08572, EC 2.7.1.165). Catalysed by glycerate 2-kinase: FG381_01720.

The pathway described above: Glycerolipid metabolism - Sutterella faecalis
KEGG pathway sutk00561
Class: Metabolism > Lipid metabolism
